Thiamine metabolism in Comamonas terrigena FDAARGOS 394 pRIID 98
Subsystem of AGORA2 Comamonas terrigena FDAARGOS 394 pRIID 98, a genome-scale metabolic model of Comamonas terrigena FDAARGOS 394 pRIID 98, version 2.01. It holds 9 reactions and 11 genes.

1. 4-amino-5-hydroxymethyl-2-methylpyrimidine synthetase
   5-amino-1-(5-phospho-D-ribosyl)imidazole + H2O -> 4-Amino-5-hydroxymethyl-2-methylpyrimidine + glycolaldehyde + 0.5 O2 + phosphate  (cytosol)
   Genes: CRM82_RS18640

2. hydroxymethylpyrimidine kinase (ATP), EC 2.7.1.49
   4-Amino-5-hydroxymethyl-2-methylpyrimidine + ATP -> 4-Amino-2-methyl-5-phosphomethylpyrimidine + ADP + H+  (cytosol)
   Genes: CRM82_RS11655 or CRM82_RS07630

3. phosphomethylpyrimidine kinase, EC 2.7.4.7
   4-Amino-2-methyl-5-phosphomethylpyrimidine + ATP -> 2-Methyl-4-amino-5-hydroxymethylpyrimidine diphosphate + ADP  (cytosol)
   Genes: CRM82_RS07630 or CRM82_RS11655

4. thiamine-phosphate diphosphorylase, EC 2.5.1.3
   2-Methyl-4-amino-5-hydroxymethylpyrimidine diphosphate + 4-Methyl-5-(2-phosphoethyl)-thiazole + H+ -> Diphosphate + Thiamin monophosphate  (cytosol)
   Genes: CRM82_RS11635

5. thiamine-phosphate kinase, EC 2.7.4.16
   ATP + Thiamin monophosphate -> ADP + Thiamine diphosphate  (cytosol)
   Genes: CRM82_RS01455

6. 4-amino-2-methyl-5-phosphomethylpyrimidine synthetase
   5-amino-1-(5-phospho-D-ribosyl)imidazole + H2O + NAD+ -> 4-Amino-2-methyl-5-phosphomethylpyrimidine + 2 Formate + 3 H+ + NADH  (cytosol)

7. Glycine oxidase, EC 1.4.3.19
   Glycine + O2 -> Hydrogen peroxide + Iminoglycine  (cytosol)
   Genes: CRM82_RS11650

8. Glycine oxidase, EC 1.4.3.19, 1.4.3.3
   Glycine + H2O + O2 -> glyoxylate + Hydrogen peroxide + Ammonium  (cytosol)
   Genes: CRM82_RS11650

9. thiazole phosphate synthesis
   ATP + L-cysteine + 1-deoxy-D-xylulose 5-phosphate + L-tyrosine -> 4-Hydroxy-benzyl alcohol + 4-Methyl-5-(2-phosphoethyl)-thiazole + L-alanine + AMP + CO2 + H2O + H+ + Diphosphate  (cytosol)
   Genes: unknown gene and CRM82_RS11645 and CRM82_RS07940 and (CRM82_RS00460 or CRM82_RS19915) and unknown gene and CRM82_RS11640